Polypeptide chain elongation in Oceanobacillus picturae

Class: Protein biosynthesis. Proteins placed by automatic annotation (unreviewed entries).

Other members. Genes: efp (BN988_00373, W9B5D9)
